Organism: Acetobacter orleanensis. Proteins placed by automatic annotation (unreviewed entries).

Sub-pathway: L-serine from 3-phospho-D-glycerate
Step 2 of 3: phosphoserine transaminase (EC 2.6.1.52). Genes: AOR01nite_09790 (A0A4Y3TKP8)
  O-phospho-L-serine + 2-oxoglutarate = 3-phosphooxypyruvate + L-glutamate [RHEA:14329]
Step 3 of 3: phosphoserine phosphatase (EC 3.1.3.3). Genes: serB (AOR01nite_13760, A0A4Y3TN91)
  O-phospho-L-serine + H2O = L-serine + phosphate [RHEA:21208]
  O-phospho-D-serine + H2O = D-serine + phosphate [RHEA:24873]

Pathway: L-serine biosynthesis (amino-acid biosynthesis) in Acetobacter orleanensis.
